Protein translocation > nucleus > nucleocytoplasmic transport > Ran-activation accessory protein (RanBP1)
Punica granatum, MapMan bin assignment (PLAZA 5.0)

Identifier: 23.5.1.5
Parent bin: Protein translocation > nucleus > nucleocytoplasmic transport

Genes assigned to this bin (3):
- PGR010G0003
- PGR102G1166
- PGR119G1176
